Teichoic acid biosynthesis - Caldisericum exile
KEGG pathway cex00552
Organism: Caldisericum exile (Prokaryotes > Bacteria > Caldisericota > Caldisericum)
Derived from the reference map by orthology, which does not show that the pathway is active here.
Class: Metabolism > Glycan biosynthesis and metabolism

Teichoic acids (TAs) are a class of cell surface glycopolymers found in the cell wall of Gram-positive bacteria. They are anionic polymers consisting of glycerol phosphate (GroP) or ribitol phosphate (RboP) repeat units linked by phosphodiester bonds. There are two types of teichoic acids: wall teichoic acid (WTA), which is attached to peptidoglycan by a disaccharide linkage unit, and lipoteichoic acid (LTA), which is attached to the plasma membrane by the Glc-DAG anchor. The repat units of both WTA and LTA may further be modified by glycosyl residues and/or D-alanine esters, generating structural variations.

Reactions
* di-trans,poly-cis-Undecaprenyl diphosphate => di-trans,poly-cis-Undecaprenyl phosphate. di-trans,poly-cis-Undecaprenyl diphosphate + H2O <=> di-trans,poly-cis-Undecaprenyl phosphate + Orthophosphate (R05627, EC 3.6.1.27). Catalysed by undecaprenyl-diphosphatase: uppP (CSE_08730).
* UDP-N-acetyl-D-glucosamine + di-trans,poly-cis-Undecaprenyl phosphate => N-Acetyl-alpha-D-glucosaminyl-diphospho-ditrans,octacis-undecaprenol. UDP-N-acetyl-D-glucosamine + di-trans,poly-cis-Undecaprenyl phosphate <=> N-Acetyl-alpha-D-glucosaminyl-diphospho-ditrans,octacis-undecaprenol + UMP (R12859, EC 2.7.8.33). Catalysed by UDP-GlcNAc:undecaprenyl-phosphate/decaprenyl-phosphate GlcNAc-1-phosphate transferase: CSE_07510.

Other genes on the map
* CSE_03310: LytR family transcriptional protein [K01005; EC 2.7.8.-]
* CSE_07560: putative glycosyltransferase
